# Pentose phosphate pathway - Corynebacterium aquatimens
KEGG pathway caqm00030
Organism: Corynebacterium aquatimens (Prokaryotes > Bacteria > Actinomycetota > Corynebacterium)
Derived from the reference map by orthology, which does not show that the pathway is active here.
Class: Metabolism > Carbohydrate metabolism

The pentose phosphate pathway is a process of glucose turnover that produces NADPH as reducing equivalents and pentoses as essential parts of nucleotides. There are two different phases in the pathway. One is irreversible oxidative phase in which glucose-6P is converted to ribulose-5P by oxidative decarboxylation, and NADPH is generated. The other is reversible non-oxidative phase in which phosphorylated sugars are interconverted to generate xylulose-5P, ribulose-5P, and ribose-5P. Phosphoribosyl pyrophosphate (PRPP) formed from ribose-5P is an activated compound used in the biosynthesis of histidine and purine/pyrimidine nucleotides. This pathway map also shows the Entner-Doudoroff pathway where 6-P-gluconate is dehydrated and then cleaved into pyruvate and glyceraldehyde-3P.

Pentose phosphate pathway (Pentose phosphate cycle) (module M00004, complete in this genome)
(1) beta-D-Glucose 6-phosphate => D-Glucono-1,5-lactone 6-phosphate. beta-D-Glucose 6-phosphate + NADP+ <=> D-Glucono-1,5-lactone 6-phosphate + NADPH + H+ (R02736, EC 1.1.1.363, 1.1.1.49). Catalysed by glucose-6-phosphate 1-dehydrogenase: zwf (CAQUA_05485). Alternatively: beta-D-Glucose 6-phosphate + NAD+ <=> D-Glucono-1,5-lactone 6-phosphate + NADH + H+ (R10907, EC 1.1.1.363). Catalysed by glucose-6-phosphate 1-dehydrogenase: zwf.
(2) D-Glucono-1,5-lactone 6-phosphate => 6-Phospho-D-gluconate. D-Glucono-1,5-lactone 6-phosphate + H2O <=> 6-Phospho-D-gluconate (R02035, EC 3.1.1.31). Catalysed by 6-phosphogluconolactonase: pgl (CAQUA_05475).
(3) 6-Phospho-D-gluconate => D-Ribulose 5-phosphate. 6-Phospho-D-gluconate + NADP+ <=> D-Ribulose 5-phosphate + CO2 + NADPH + H+ (R01528, EC 1.1.1.44). Catalysed by 6-phosphogluconate dehydrogenase: gndA (CAQUA_05925). Alternatively: 6-Phospho-D-gluconate + NAD+ <=> D-Ribulose 5-phosphate + CO2 + NADH + H+ (R10221, EC 1.1.1.343). Catalysed by 6-phosphogluconate dehydrogenase: gndA.
(4) D-Ribulose 5-phosphate <=> D-Xylulose 5-phosphate (R01529, EC 5.1.3.1). Catalysed by ribulose-phosphate 3-epimerase: rpe (CAQUA_05395).
(5) From the product of step 3: D-Ribulose 5-phosphate <=> D-Ribose 5-phosphate. D-Ribose 5-phosphate <=> D-Ribulose 5-phosphate (R01056, EC 5.3.1.6). Catalysed by ribose 5-phosphate isomerase B: rpiB (CAQUA_02705).
(6) D-Ribose 5-phosphate + D-Xylulose 5-phosphate <=> Sedoheptulose 7-phosphate + D-Glyceraldehyde 3-phosphate. Sedoheptulose 7-phosphate + D-Glyceraldehyde 3-phosphate <=> D-Ribose 5-phosphate + D-Xylulose 5-phosphate (R01641, EC 2.2.1.1). Catalysed by transketolase: tkt (CAQUA_05495).
(7) Sedoheptulose 7-phosphate + D-Glyceraldehyde 3-phosphate <=> D-Erythrose 4-phosphate + D-Fructose 6-phosphate (R08575, EC 2.2.1.2). Catalysed by transaldolase: tal (CAQUA_05490).
(8) D-Erythrose 4-phosphate + D-Xylulose 5-phosphate <=> D-Fructose 6-phosphate + D-Glyceraldehyde 3-phosphate. D-Fructose 6-phosphate + D-Glyceraldehyde 3-phosphate <=> D-Erythrose 4-phosphate + D-Xylulose 5-phosphate (R01067, EC 2.2.1.1). Catalysed by transketolase: tkt.
(9) D-Fructose 6-phosphate <=> alpha-D-Glucose 6-phosphate. alpha-D-Glucose 6-phosphate <=> D-Fructose 6-phosphate (R13199, EC 5.3.1.9). Catalysed by glucose-6-phosphate isomerase: pgi (CAQUA_08225).
(10) alpha-D-Glucose 6-phosphate <=> beta-D-Glucose 6-phosphate (R02739, EC 5.3.1.9). Catalysed by glucose-6-phosphate isomerase: pgi.

Formaldehyde assimilation, ribulose monophosphate pathway (module M00345, partly present)
(1) D-Ribulose 5-phosphate + Formaldehyde <=> D-arabino-Hex-3-ulose 6-phosphate. Reaction R05338. No gene is listed for this step.
(2) D-arabino-Hex-3-ulose 6-phosphate <=> D-Fructose 6-phosphate. Reaction R05339. No gene is listed for this step.
(3) D-Fructose 6-phosphate => D-Fructose 1,6-bisphosphate. ATP + D-Fructose 6-phosphate <=> ADP + D-Fructose 1,6-bisphosphate (R00756, EC 2.7.1.11). Catalysed by ATP-dependent phosphofructokinase / diphosphate-dependent phosphofructokinase: pfkA (CAQUA_06675).
(4) D-Fructose 1,6-bisphosphate <=> D-Glyceraldehyde 3-phosphate. D-Fructose 1,6-bisphosphate <=> Glycerone phosphate + D-Glyceraldehyde 3-phosphate (R01068, EC 4.1.2.13). Catalysed by fructose-bisphosphate aldolase, class II: fba (CAQUA_10105).

Further reactions
* D-Ribose 5-phosphate <=> 5-Phospho-alpha-D-ribose 1-diphosphate. ATP + D-Ribose 5-phosphate <=> AMP + 5-Phospho-alpha-D-ribose 1-diphosphate (R01049, EC 2.7.6.1). Catalysed by ribose-phosphate pyrophosphokinase: prs (CAQUA_07785).
* D-Fructose 6-phosphate <=> D-Fructose 1,6-bisphosphate. Diphosphate + D-Fructose 6-phosphate <=> Orthophosphate + D-Fructose 1,6-bisphosphate (R00764, EC 2.7.1.90). Catalysed by ATP-dependent phosphofructokinase / diphosphate-dependent phosphofructokinase: pfkA.
* D-Fructose 1,6-bisphosphate => D-Fructose 6-phosphate. D-Fructose 1,6-bisphosphate + H2O <=> D-Fructose 6-phosphate + Orthophosphate (R00762, EC 3.1.3.11). Catalysed by fructose-1,6-bisphosphatase II: glpX (CAQUA_07660).
* alpha-D-Glucose 6-phosphate <=> beta-D-Fructose 6-phosphate (R02740, EC 5.3.1.9). Catalysed by glucose-6-phosphate isomerase: pgi.
* D-Gluconic acid => 6-Phospho-D-gluconate. ATP + D-Gluconic acid <=> ADP + 6-Phospho-D-gluconate (R01737, EC 2.7.1.12). Catalysed by gluconokinase: gntK (CAQUA_04140).
* D-Ribose <=> D-Ribose 5-phosphate. ATP + D-Ribose <=> ADP + D-Ribose 5-phosphate (R01051, EC 2.7.1.15). Catalysed by ribokinase: rbsK (CAQUA_03165).
* alpha-D-Ribose 1-phosphate <=> D-Ribose 5-phosphate (R01057, EC 5.4.2.2). Catalysed by phosphoglucomutase: pgm (CAQUA_02390).
* Deoxyribose <=> 2-Deoxy-D-ribose 5-phosphate. 2-Deoxy-D-ribose 5-phosphate + ADP <=> Deoxyribose + ATP (R02750, EC 2.7.1.15). Catalysed by ribokinase: rbsK.

Modules complete in this genome
* Pentose phosphate pathway (Pentose phosphate cycle) (M00004)
* PRPP biosynthesis, ribose-5P => PRPP (M00005)
* Pentose phosphate pathway, oxidative phase, glucose-6P => ribulose-5P (M00006)
* Pentose phosphate pathway, non-oxidative phase, fructose-6P => ribose-5P (M00007)
